# Sulfur metabolism - Delphinapterus leucas (beluga whale)
KEGG pathway dle00920
Organism: Delphinapterus leucas (beluga whale) (Eukaryotes > Animals > Mammals > Artiodactyla)
Derived from the reference map by orthology, which does not show that the pathway is active here.
Class: Metabolism > Energy metabolism

Reactions:
* Sulfate <=> Adenylyl sulfate. ATP + Sulfate <=> Diphosphate + Adenylyl sulfate (R00529, EC 2.7.7.4). Catalysed by 3'-phosphoadenosine 5'-phosphosulfate synthase: PAPSS1 (111171486), PAPSS2 (111172534).
* Adenylyl sulfate => 3'-Phosphoadenylyl sulfate. ATP + Adenylyl sulfate <=> ADP + 3'-Phosphoadenylyl sulfate (R00509, EC 2.7.1.25). Catalysed by 3'-phosphoadenosine 5'-phosphosulfate synthase: PAPSS1, PAPSS2.
* 3'-Phosphoadenylyl sulfate => Adenylyl sulfate. 3'-Phosphoadenylyl sulfate + H2O <=> Adenylyl sulfate + Orthophosphate (R00508, EC 3.1.3.7). Catalysed by 3'(2'), 5'-bisphosphate nucleotidase: BPNT1 (111177483); Golgi-resident PAP phosphatase: BPNT2 (111165811).
* Sulfite => Sulfate. Sulfite + Oxygen + H2O <=> Sulfate + Hydrogen peroxide (R00533, EC 1.8.3.1). Catalysed by sulfite oxidase: SUOX (111173892).
* Hydrogen sulfide => S-Sulfanylglutathione. Hydrogen sulfide + Glutathione + Quinone <=> S-Sulfanylglutathione + Hydroquinone (R11929, EC 1.8.5.8). Catalysed by eukaryotic sulfide quinone oxidoreductase: SQOR (111181631).
* S-Sulfanylglutathione => Sulfite. S-Sulfanylglutathione + Oxygen + H2O <=> Glutathione + Sulfite (R08678, EC 1.13.11.18). Catalysed by sulfur dioxygenase: ETHE1 (111180790).
* Methanethiol => Hydrogen sulfide. Methanethiol + Oxygen + H2O <=> Hydrogen sulfide + Formaldehyde + Hydrogen peroxide (R01851, EC 1.8.3.4). Catalysed by methanethiol oxidase: SELENBP1 (111169796).
* Thiosulfate => Sulfite. Thiosulfate + Cyanide ion <=> Sulfite + Thiocyanate (R01931, EC 2.8.1.1). Catalysed by thiosulfate/3-mercaptopyruvate sulfurtransferase: MPST (111186247), TST (111186248).
